Organism: Rhodoferax antarcticus ANT.BR. Proteins placed by automatic annotation (unreviewed entries).

Sub-pathway: pyridoxine 5'-phosphate from D-erythrose 4-phosphate
Step 3 of 5: phosphoserine transaminase (EC 2.6.1.52). Genes: serC (BLL52_2284, A0A1Q8YDD4)
  O-phospho-L-serine + 2-oxoglutarate = 3-phosphooxypyruvate + L-glutamate [RHEA:14329]
  4-(phosphooxy)-L-threonine + 2-oxoglutarate = (R)-3-hydroxy-2-oxo-4-phosphooxybutanoate + L-glutamate [RHEA:16573]
Step 5 of 5: pyridoxine 5'-phosphate synthase (EC 2.6.99.2). Genes: pdxJ (BLL52_2094, A0A1Q8YCT9)
  3-amino-2-oxopropyl phosphate + 1-deoxy-D-xylulose 5-phosphate = pyridoxine 5'-phosphate + phosphate + 2 H2O + H(+) [RHEA:15265]

Pathway: pyridoxine 5'-phosphate biosynthesis (cofactor biosynthesis) in Rhodoferax antarcticus ANT.BR.
